MapMan bin: RNA biosynthesis > RNA polymerase II-dependent transcription > RNA polymerase-II phosphorylation/dephosphorylation > CTDK-I protein kinase complex > catalytic component CDKC-1/CTK1
Species: Musa acuminata
Database: MapMan bin assignment (PLAZA 5.0)
Identifier: 15.3.2.1.1
Parent bin: RNA biosynthesis > RNA polymerase II-dependent transcription > RNA polymerase-II phosphorylation/dephosphorylation > CTDK-I protein kinase complex

Genes assigned to this bin (1):
- Ma05_g05100
